Purine biosynthesis in Rhodoferax ferrireducens T118 DSM 15236

Genome GCF_000013605.1 (Betaproteobacteria); 17 of 20 orthologous groups present.

- PurF, Glutamine phosphoribosylpyrophosphate amidotransferase (COG0034; EC 2.4.2.14): RFER_RS13570 (WP_011464965.1, 501 aa)
  5-phospho-beta-D-ribosylamine + L-glutamate + diphosphate = 5-phospho-alpha-D-ribose 1-diphosphate + L-glutamine + H2O
- PurD, Phosphoribosylamine-glycine ligase (COG0151; EC 6.3.4.13): RFER_RS10495 (WP_011464369.1, 438 aa)
  5-phospho-beta-D-ribosylamine + glycine + ATP = N(1)-(5-phospho-beta-D-ribosyl)glycinamide + ADP + phosphate + H(+)
- PurN, Folate-dependent phosphoribosylglycinamide formyltransferase (COG0299; EC 2.1.2.2): RFER_RS08345 (WP_011463947.1, 197 aa)
  N(1)-(5-phospho-beta-D-ribosyl)glycinamide + (6R)-10-formyltetrahydrofolate = N(2)-formyl-N(1)-(5-phospho-beta-D-ribosyl)glycinamide + (6S)-5,6,7,8-tetrahydrofolate + H(+)
- PurT, Formate-dependent phosphoribosylglycinamide formyltransferase (COG0027; EC 2.1.2.-): RFER_RS18025 (WP_011465826.1, 408 aa)
- PurU, Formyltetrahydrofolate hydrolase (COG0788; EC 3.5.1.10): RFER_RS03025 (WP_011462933.1, 282 aa)
  (6R)-10-formyltetrahydrofolate + H2O = (6S)-5,6,7,8-tetrahydrofolate + formate + H(+)
- PurL1, Phosphoribosylformylglycinamidine (FGAM) synthase, synthetase domain (COG0046; EC 6.3.5.3): RFER_RS12220 (WP_041790647.1, 1381 aa)
  N(2)-formyl-N(1)-(5-phospho-beta-D-ribosyl)glycinamide + L-glutamine + ATP + H2O = 2-formamido-N(1)-(5-O-phospho-beta-D-ribosyl)acetamidine + L-glutamate + ADP + phosphate + H(+)
- PurL2, Phosphoribosylformylglycinamidine (FGAM) synthase, glutamine amidotransferase domain (COG0047; EC 6.3.5.3): RFER_RS12220 (WP_041790647.1, 1381 aa)
  N(2)-formyl-N(1)-(5-phospho-beta-D-ribosyl)glycinamide + L-glutamine + ATP + H2O = 2-formamido-N(1)-(5-O-phospho-beta-D-ribosyl)acetamidine + L-glutamate + ADP + phosphate + H(+)
- PurM, Phosphoribosylaminoimidazole (AIR) synthetase (COG0150; EC 6.3.3.1): RFER_RS12690 (WP_011464797.1, 349 aa)
  2-formamido-N(1)-(5-O-phospho-beta-D-ribosyl)acetamidine + ATP = 5-amino-1-(5-phospho-beta-D-ribosyl)imidazole + ADP + phosphate + H(+)
- PurK, Phosphoribosylaminoimidazole carboxylase (NCAIR synthetase) (COG0026; EC 6.3.4.18): RFER_RS00990 (WP_011462527.1, 404 aa)
  5-amino-1-(5-phospho-beta-D-ribosyl)imidazole + hydrogencarbonate + ATP = 5-carboxyamino-1-(5-phospho-D-ribosyl)imidazole + ADP + phosphate + 2 H(+)
- PurE, Phosphoribosylcarboxyaminoimidazole (NCAIR) mutase (COG0041; EC 5.4.99.18): RFER_RS00995 (WP_041789984.1, 163 aa)
  5-carboxyamino-1-(5-phospho-D-ribosyl)imidazole + H(+) = 5-amino-1-(5-phospho-D-ribosyl)imidazole-4-carboxylate
- PurC, Phosphoribosylaminoimidazole-succinocarboxamide (SAICAR) synthase (COG0152; EC 6.3.2.6): RFER_RS01025 (WP_011462534.1, 305 aa)
  5-amino-1-(5-phospho-D-ribosyl)imidazole-4-carboxylate + L-aspartate + ATP = (2S)-2-[5-amino-1-(5-phospho-beta-D-ribosyl)imidazole-4-carboxamido]succinate + ADP + phosphate + 2 H(+)
- PurB, Adenylosuccinate lyase (COG0015; EC 4.3.2.2): RFER_RS00070 (WP_011462349.1, 450 aa), RFER_RS17675 (WP_011465756.1, 450 aa), RFER_RS20520 (WP_011466309.1, 459 aa)
  (1) N(6)-(1,2-dicarboxyethyl)-AMP = fumarate + AMP. (2) (2S)-2-[5-amino-1-(5-phospho-beta-D-ribosyl)imidazole-4-carboxamido]succinate = 5-amino-1-(5-phospho-beta-D-ribosyl)imidazole-4-carboxamide + fumarate
- PurH, Phosphoribosylaminoimidazolecarboxamide formyltransferase (AICAR transformylase) (COG0138; EC 2.1.2.3): RFER_RS08000 (WP_011463882.1, 532 aa)
  (6R)-10-formyltetrahydrofolate + 5-amino-1-(5-phospho-beta-D-ribosyl)imidazole-4-carboxamide = 5-formamido-1-(5-phospho-D-ribosyl)imidazole-4-carboxamide + (6S)-5,6,7,8-tetrahydrofolate
- PurA, Adenylosuccinate synthase (COG0104; EC 6.3.4.4): RFER_RS11590 (WP_011464582.1, 458 aa)
  IMP + L-aspartate + GTP = N(6)-(1,2-dicarboxyethyl)-AMP + GDP + phosphate + 2 H(+)
- GuaB, IMP dehydrogenase/GMP reductase (COG0516; EC 1.1.1.205): RFER_RS11550 (WP_011464574.1, 489 aa), RFER_RS15350 (WP_011465314.1, 325 aa)
  IMP + NAD(+) + H2O = XMP + NADH + H(+)
- GuaA1, GMP synthase, glutamine amidotransferase domain (COG0518; EC 6.3.5.2): RFER_RS11545 (WP_011464573.1, 536 aa), RFER_RS13625 (WP_011464976.1, 233 aa)
  XMP + L-glutamine + ATP + H2O = GMP + L-glutamate + AMP + diphosphate + 2 H(+)
- GuaA2, GMP synthase, PP-ATPase domain/subunit (COG0519; EC 6.3.5.2): RFER_RS11545 (WP_011464573.1, 536 aa)
  XMP + L-glutamine + ATP + H2O = GMP + L-glutamate + AMP + diphosphate + 2 H(+)
Not found in this genome: PurS (COG1828), PurP (COG1759), PurO (COG3363)
